Organism: Glycine max
Source: MapMan bin assignment (PLAZA 5.0)

Origin recognition complex (11):
LOC100777539 LOC100779248 LOC100780646 LOC100782175 LOC100784340 LOC100795599 LOC100797368 LOC100798547 LOC100799734 LOC100800582 LOC100814940

MCM replicative helicase complex (15):
- LOC100782586 (DNA replication licensing factor MCM4)
- LOC100794021 (DNA replication licensing factor MCM6)
- LOC100787290 (DNA replication licensing factor MCM6)
- LOC100790573 (mini-chromosome maintenance complex-binding protein)
- LOC100802903 (DNA replication licensing factor MCM7)
- LOC100811639 (DNA replication licensing factor MCM7)
- LOC100795378 (cell division cycle protein 123 homolog)
- LOC100791302 (DNA replication licensing factor MCM3 homolog 2)
- LOC100811545 (DNA replication licensing factor MCM3)
- LOC100813006 (DNA replication licensing factor MCM2)
- LOC100805788 (DNA replication licensing factor MCM4)
- LOC100799441 (DNA replication licensing factor MCM2)
- LOC100800649 (DNA replication licensing factor MCM5)
- LOC100779483 (DNA replication licensing factor MCM5)
- LOC100781925 (mini-chromosome maintenance complex-binding protein)

Helicase auxiliary factor (5):
LOC102667562 LOC100778818 LOC100794715 LOC102670055 LOC100808801

Helicase loading factor (2):
LOC100787371 LOC100791200

Topoisomerase (2):
LOC100779575 LOC100799837

Topoisomerase (2):
- LOC100787008 (DNA topoisomerase 2)
- LOC100796974 (DNA topoisomerase 2)

Chromatin stabilizing factor (2):
LOC100805682, LOC100817536

MapMan bin: Cell cycle organisation > DNA replication > preinitiation
Identifier: 13.2.1
Parent bin: Cell cycle organisation > DNA replication
Child terms with annotated genes: Cell cycle organisation > DNA replication > preinitiation > origin recognition complex (11); Cell cycle organisation > DNA replication > preinitiation > MCM replicative DNA helicase complex (15); Cell cycle organisation > DNA replication > preinitiation > helicase auxiliary factor (CDT1) (5); Cell cycle organisation > DNA replication > preinitiation > helicase loading factor (CDC6) (2); Cell cycle organisation > DNA replication > preinitiation > DNA topoisomerase (TOP1) (2); Cell cycle organisation > DNA replication > preinitiation > DNA topoisomerase (TOP2) (2); Cell cycle organisation > DNA replication > preinitiation > chromatin stabilizing factor (TSK) (2)
